Phenylalanine, tyrosine and tryptophan biosynthesis - Ignisphaera aggregans
KEGG pathway iag00400
Organism: Ignisphaera aggregans (Prokaryotes > Archaea > Thermoproteota > Ignisphaera)
Genes are placed on KEGG's reference pathway by orthology. The organism may not use every step.
Class: Metabolism > Amino acid metabolism

## Tryptophan biosynthesis, chorismate => tryptophan (module M00023, complete in this genome)
1) Chorismate => Anthranilate. Chorismate + Ammonia <=> Anthranilate + Pyruvate + H2O (R00985, EC 4.1.3.27). Catalysed by anthranilate synthase component I: Igag_1720; anthranilate synthase component II: Igag_1721. Alternatively: Chorismate + L-Glutamine <=> Anthranilate + Pyruvate + L-Glutamate (R00986, EC 4.1.3.27). Catalysed by anthranilate synthase component I: Igag_1720; anthranilate synthase component II: Igag_1721.
2) Anthranilate <=> N-(5-Phospho-D-ribosyl)anthranilate. N-(5-Phospho-D-ribosyl)anthranilate + Diphosphate <=> Anthranilate + 5-Phospho-alpha-D-ribose 1-diphosphate (R01073, EC 2.4.2.18). Catalysed by anthranilate phosphoribosyltransferase: Igag_1718.
3) N-(5-Phospho-D-ribosyl)anthranilate <=> 1-(2-Carboxyphenylamino)-1-deoxy-D-ribulose 5-phosphate (R03509, EC 5.3.1.24). Catalysed by phosphoribosylanthranilate isomerase: Igag_1719.
4) 1-(2-Carboxyphenylamino)-1-deoxy-D-ribulose 5-phosphate <=> Indoleglycerol phosphate. 1-(2-Carboxyphenylamino)-1-deoxy-D-ribulose 5-phosphate <=> Indoleglycerol phosphate + CO2 + H2O (R03508, EC 4.1.1.48). Catalysed by indole-3-glycerol phosphate synthase: Igag_1722.
5) Indoleglycerol phosphate <=> L-Tryptophan. L-Serine + Indoleglycerol phosphate <=> L-Tryptophan + D-Glyceraldehyde 3-phosphate + H2O (R02722, EC 4.2.1.20). Catalysed by tryptophan synthase alpha chain: Igag_1717; tryptophan synthase beta chain: Igag_1712, Igag_1716.

## Shikimate pathway, phosphoenolpyruvate + erythrose-4P => chorismate (module M00022, partly present)
1) Phosphoenolpyruvate + D-Erythrose 4-phosphate => 2-Dehydro-3-deoxy-D-arabino-heptonate 7-phosphate. Phosphoenolpyruvate + D-Erythrose 4-phosphate + H2O <=> 2-Dehydro-3-deoxy-D-arabino-heptonate 7-phosphate + Orthophosphate (R01826, EC 2.5.1.54). Catalysed by 3-deoxy-7-phosphoheptulonate synthase: Igag_1732.
2) 2-Dehydro-3-deoxy-D-arabino-heptonate 7-phosphate => 3-Dehydroquinate. 2-Dehydro-3-deoxy-D-arabino-heptonate 7-phosphate <=> 3-Dehydroquinate + Orthophosphate (R03083, EC 4.2.3.4). Catalysed by 3-dehydroquinate synthase: Igag_1733.
3) 3-Dehydroquinate <=> 3-Dehydroshikimate. 3-Dehydroquinate <=> 3-Dehydroshikimate + H2O (R03084, EC 4.2.1.10). Catalysed by 3-dehydroquinate dehydratase I: Igag_1738.
4) 3-Dehydroshikimate <=> Shikimate. Reaction R02413. No gene is listed for this step.
5) Shikimate => Shikimate 3-phosphate. ATP + Shikimate <=> ADP + Shikimate 3-phosphate (R02412, EC 2.7.1.71). Catalysed by shikimate kinase: Igag_1736.
6) Shikimate 3-phosphate <=> 5-O-(1-Carboxyvinyl)-3-phosphoshikimate. Phosphoenolpyruvate + Shikimate 3-phosphate <=> Orthophosphate + 5-O-(1-Carboxyvinyl)-3-phosphoshikimate (R03460, EC 2.5.1.19). Catalysed by 3-phosphoshikimate 1-carboxyvinyltransferase: Igag_1737.
7) 5-O-(1-Carboxyvinyl)-3-phosphoshikimate => Chorismate. 5-O-(1-Carboxyvinyl)-3-phosphoshikimate <=> Chorismate + Orthophosphate (R01714, EC 4.2.3.5). Catalysed by chorismate synthase: Igag_1735.

## Further reactions
* Chorismate <=> Prephenate (R01715, EC 5.4.99.5). Catalysed by chorismate mutase / prephenate dehydratase: Igag_0343.
* Prephenate => Phenylpyruvate. Prephenate <=> Phenylpyruvate + H2O + CO2 (R01373, EC 4.2.1.51). Catalysed by chorismate mutase / prephenate dehydratase: Igag_0343.
* Phenylpyruvate <=> L-Phenylalanine. L-Phenylalanine + 2-Oxoglutarate <=> Phenylpyruvate + L-Glutamate (R00694, EC 2.6.1.1, 2.6.1.9). Catalysed by aspartate aminotransferase: Igag_0379; histidinol-phosphate aminotransferase: Igag_1579.
* 3-(4-Hydroxyphenyl)pyruvate <=> L-Tyrosine. L-Tyrosine + 2-Oxoglutarate <=> 3-(4-Hydroxyphenyl)pyruvate + L-Glutamate (R00734, EC 2.6.1.1, 2.6.1.9). Catalysed by aspartate aminotransferase: Igag_0379; histidinol-phosphate aminotransferase: Igag_1579.
* L-Arogenate => L-Phenylalanine. L-Arogenate <=> L-Phenylalanine + H2O + CO2 (R00691, EC 4.2.1.51). Catalysed by chorismate mutase / prephenate dehydratase: Igag_0343.
* Indoleglycerol phosphate <=> Indole. Indoleglycerol phosphate <=> Indole + D-Glyceraldehyde 3-phosphate (R02340, EC 4.2.1.20). Catalysed by tryptophan synthase alpha chain: Igag_1717; tryptophan synthase beta chain: Igag_1712, Igag_1716.
* Indole => L-Tryptophan. L-Serine + Indole <=> L-Tryptophan + H2O (R00674, EC 4.2.1.20). Catalysed by tryptophan synthase alpha chain: Igag_1717; tryptophan synthase beta chain: Igag_1712, Igag_1716.

## Modules complete in this genome
* Tryptophan biosynthesis, chorismate => tryptophan (M00023)
